Pathway: Riboflavin metabolism - Epilithonimonas zeae
KEGG pathway eze00740
Organism: Epilithonimonas zeae (Prokaryotes > Bacteria > Bacteroidota > Epilithonimonas)
Projected from a reference pathway through KEGG orthologs, so not all of it need apply to this organism.
Class: Metabolism > Metabolism of cofactors and vitamins

Riboflavin biosynthesis, plants and bacteria, GTP => riboflavin/FMN/FAD (module M00125, partly present)
Step 1: GTP => 2,5-Diamino-6-(5-phospho-D-ribosylamino)pyrimidin-4(3H)-one. GTP + 4 H2O <=> Formate + 2,5-Diamino-6-(5-phospho-D-ribosylamino)pyrimidin-4(3H)-one + 2 Orthophosphate (R00425, EC 3.5.4.25). Catalysed by GTP cyclohydrolase II: ribA (KI430_15775); 3,4-dihydroxy 2-butanone 4-phosphate synthase / GTP cyclohydrolase II: ribB (KI430_15865).
Step 2: 2,5-Diamino-6-(5-phospho-D-ribosylamino)pyrimidin-4(3H)-one => 5-Amino-6-(5'-phosphoribosylamino)uracil. 2,5-Diamino-6-(5-phospho-D-ribosylamino)pyrimidin-4(3H)-one + H2O <=> 5-Amino-6-(5'-phosphoribosylamino)uracil + Ammonia (R03459, EC 3.5.4.26). Catalysed by diaminohydroxyphosphoribosylaminopyrimidine deaminase / 5-amino-6-(5-phosphoribosylamino)uracil reductase: ribD (KI430_06935).
Step 3: 5-Amino-6-(5'-phosphoribosylamino)uracil => 5-Amino-6-(5'-phospho-D-ribitylamino)uracil. 5-Amino-6-(5'-phospho-D-ribitylamino)uracil + NADP+ <=> 5-Amino-6-(5'-phosphoribosylamino)uracil + NADPH + H+ (R03458, EC 1.1.1.193). Catalysed by diaminohydroxyphosphoribosylaminopyrimidine deaminase / 5-amino-6-(5-phosphoribosylamino)uracil reductase: ribD.
Step 4: 5-Amino-6-(5'-phospho-D-ribitylamino)uracil => 5-Amino-6-(1-D-ribitylamino)uracil. Reaction R07280. No gene is listed for this step.
Step 5: New starting compound: D-Ribulose 5-phosphate => L-3,4-Dihydroxybutan-2-one 4-phosphate. D-Ribulose 5-phosphate <=> L-3,4-Dihydroxybutan-2-one 4-phosphate + Formate (R07281, EC 4.1.99.12). Catalysed by 3,4-dihydroxy 2-butanone 4-phosphate synthase / GTP cyclohydrolase II: ribB.
Step 6: 5-Amino-6-(1-D-ribitylamino)uracil + L-3,4-Dihydroxybutan-2-one 4-phosphate => 6,7-Dimethyl-8-(D-ribityl)lumazine. 5-Amino-6-(1-D-ribitylamino)uracil + L-3,4-Dihydroxybutan-2-one 4-phosphate <=> 6,7-Dimethyl-8-(D-ribityl)lumazine + 2 H2O + Orthophosphate (R04457, EC 2.5.1.78). Catalysed by 6,7-dimethyl-8-ribityllumazine synthase: KI430_11000.
Step 7: 6,7-Dimethyl-8-(D-ribityl)lumazine => Riboflavin. 2 6,7-Dimethyl-8-(D-ribityl)lumazine <=> Riboflavin + 5-Amino-6-(1-D-ribitylamino)uracil (R00066, EC 2.5.1.9). Catalysed by riboflavin synthase: KI430_15180.
Step 8: Riboflavin => FMN. ATP + Riboflavin <=> ADP + FMN (R00549, EC 2.7.1.26). Catalysed by riboflavin kinase / FMN adenylyltransferase: KI430_04720.
Step 9: FMN => FAD. ATP + FMN <=> Diphosphate + FAD (R00161, EC 2.7.7.2). Catalysed by riboflavin kinase / FMN adenylyltransferase: KI430_04720.

Further reactions
Prenol => Dimethylallyl phosphate. Prenol + ATP <=> Dimethylallyl phosphate + ADP (R12897, EC 2.7.1.-). Catalysed by hydroxyethylthiazole kinase: thiM (KI430_05095).
